Inositol phosphate metabolism in Bifidobacterium adolescentis ERR2221322
Subsystem of AGORA2 Bifidobacterium adolescentis ERR2221322, a genome-scale metabolic model of Bifidobacterium adolescentis ERR2221322, version 2.01. It holds 4 reactions and 2 genes.

1. Myo-inositol-1-phosphate isomerase (MI1PI), EC 5.5.1.4
   1D-myo-inositol 1-phosphate(2-) <-> D-Glucose 6-phosphate  (cytosol)
   Genes: ERR2221322.contigs.RAST.CDS.1661

2. Myo-Inositol 1-Phosphatase (MI1PP), EC 3.1.3.25
   Water + 1D-myo-inositol 1-phosphate(2-) -> myo-inositol + hydrogenphosphate  (cytosol)
   Genes: ERR2221322.contigs.RAST.CDS.1248

3. Myo-Inositol 3-Phosphatase (MI3PP), EC 3.1.3.25
   Water + 1D-myo-inositol 3-phosphate(2-) -> myo-inositol + hydrogenphosphate  (cytosol)
   Genes: ERR2221322.contigs.RAST.CDS.1248

4. Myo-Inositol 4-Phosphatase (MI4PP), EC 3.1.3.25
   Water + 1D-myo-inositol 4-phosphate(2-) -> myo-inositol + hydrogenphosphate  (cytosol)
   Genes: ERR2221322.contigs.RAST.CDS.1248

Genes: ERR2221322.contigs.RAST.CDS.1661, ERR2221322.contigs.RAST.CDS.1248